A KEGG organism pathway
Organism: Streptococcus pyogenes MGAS5005 (serotype M1) (Prokaryotes > Bacteria > Bacilli > Streptococcus)
The steps and any description are KEGG's general ones. This genome's genes are matched to them by orthology.

Reactions:
Malonyl-CoA + Acyl-carrier protein => Malonyl-[acyl-carrier protein]. Malonyl-CoA + Acyl-carrier protein <=> CoA + Malonyl-[acyl-carrier protein] (R01626, EC 2.3.1.39). Catalysed by [acyl-carrier-protein] S-malonyltransferase: fabD (M5005_Spy1491).
Apo-[acyl-carrier protein] => Acyl-carrier protein. CoA + Apo-[acyl-carrier protein] <=> Adenosine 3',5'-bisphosphate + Acyl-carrier protein (R01625, EC 2.7.8.7). Catalysed by holo-[acyl-carrier protein] synthase: alr (M5005_Spy1533).

Other genes on the map:
acpP.2 (M5005_Spy0021): acyl carrier protein [K02078]
acpP (M5005_Spy1493): acyl carrier protein [K02078]

The pathway described above: Mycolic acid biosynthesis - Streptococcus pyogenes MGAS5005 (serotype M1)
KEGG pathway spz00074
Class: Metabolism > Lipid metabolism
